Pathway: Ascorbate and aldarate metabolism - Thermosynechococcus sp. NK55
KEGG pathway thn00053
Organism: Thermosynechococcus sp. NK55 (Prokaryotes > Bacteria > Cyanobacteriota > Thermosynechococcus)
The steps and any description are KEGG's general ones. This genome's genes are matched to them by orthology.
Class: Metabolism > Carbohydrate metabolism

[UDP-GlcA/GalA biosynthesis, UDP-Glc => UDP-GlcA => UDP-GalA (module M00999, complete in this genome)]
1) UDP-glucose => UDP-glucuronate. UDP-glucose + H2O + 2 NAD+ <=> UDP-glucuronate + 2 NADH + 2 H+ (R00286, EC 1.1.1.22). Catalysed by UDPglucose 6-dehydrogenase: ugdH (NK55_01380).
2) UDP-glucuronate <=> UDP-D-galacturonate (R01385, EC 5.1.3.6). Catalysed by UDP-glucuronate 4-epimerase: NK55_03805.

[Modules complete in this genome]
UDP-GlcA/GalA biosynthesis, UDP-Glc => UDP-GlcA => UDP-GalA (M00999)
